EMBL GEMs Methylomarinum vadi IT 4: Transport, Inner Membrane
Organism: Methylomarinum vadi IT 4
94 reactions and 31 genes.
The model file names no subsystems; reactions are grouped by the subsystem or pathway that their identifiers have in BiGG, VMH, KEGG or MetaCyc, so a group may be only a fragment of its pathway.

1. 2-Acyl-sn-glycero-3-phosphatidate (n-C12:0) transporter via facilitated diffusion (periplasm)
   2-dodecanoyl-sn-glycerol 3-phosphate [periplasm] → 2-dodecanoyl-sn-glycerol 3-phosphate [cytosol]
   Genes: WP_031435232.1

2. 2-Acyl-sn-glycero-3-phosphatidate (n-C14:0) transporter via facilitated diffusion (periplasm)
   2-tetradecanoyl-sn-glycerol 3-phosphate [periplasm] → 2-tetradecanoyl-sn-glycerol 3-phosphate [cytosol]
   Genes: WP_031435232.1

3. 2-Acyl-sn-glycero-3-phosphatidate (n-C14:1) transporter via facilitated diffusion (periplasm)
   2-tetradec-7-enoyl-sn-glycerol 3-phosphate [periplasm] → 2-tetradec-7-enoyl-sn-glycerol 3-phosphate [cytosol]
   Genes: WP_031435232.1

4. 2-Acyl-sn-glycero-3-phosphatidate (n-C16:0) transporter via facilitated diffusion (periplasm)
   2-hexadecanoyl-sn-glycerol 3-phosphate [periplasm] → 2-hexadecanoyl-sn-glycerol 3-phosphate [cytosol]
   Genes: WP_031435232.1

5. 2-Acyl-sn-glycero-3-phosphatidate (n-C16:1) transporter via facilitated diffusion (periplasm)
   2-hexadec-9-enoyl-sn-glycerol 3-phosphate [periplasm] → 2-hexadec-9-enoyl-sn-glycerol 3-phosphate [cytosol]
   Genes: WP_031435232.1

6. 2-Acyl-sn-glycero-3-phosphatidate (n-C18:0) transporter via facilitated diffusion (periplasm)
   2-octadecanoyl-sn-glycerol 3-phosphate [periplasm] → 2-octadecanoyl-sn-glycerol 3-phosphate [cytosol]
   Genes: WP_031435232.1

7. 2-Acyl-sn-glycero-3-phosphatidate (n-C18:1) transporter via facilitated diffusion (periplasm)
   2-octadec-11-enoyl-sn-glycerol 3-phosphate [periplasm] → 2-octadec-11-enoyl-sn-glycerol 3-phosphate [cytosol]
   Genes: WP_031435232.1

8. 2-Acyl-sn-glycero-3-phosphoethanolamine (n-C14:0) transporter via facilitated diffusion (periplasm)
   2-Acyl-sn-glycero-3-phosphoethanolamine (n-C14:0) [periplasm] → 2-Acyl-sn-glycero-3-phosphoethanolamine (n-C14:0) [cytosol]
   Genes: WP_031435232.1

9. 2-Acyl-sn-glycero-3-phosphoethanolamine (n-C14:1) transporter via facilitated diffusion (periplasm)
   2-Acyl-sn-glycero-3-phosphoethanolamine (n-C14:1) [periplasm] → 2-Acyl-sn-glycero-3-phosphoethanolamine (n-C14:1) [cytosol]
   Genes: WP_031435232.1

10. 2-Acyl-sn-glycero-3-phosphoethanolamine (n-C16:0) transporter via facilitated diffusion (periplasm)
   2-Acyl-sn-glycero-3-phosphoethanolamine (n-C16:0) [periplasm] → 2-Acyl-sn-glycero-3-phosphoethanolamine (n-C16:0) [cytosol]
   Genes: WP_031435232.1

11. 2-Acyl-sn-glycero-3-phosphoethanolamine (n-C16:1) transporter via facilitated diffusion (periplasm)
   2-Acyl-sn-glycero-3-phosphoethanolamine (n-C16:1) [periplasm] → 2-Acyl-sn-glycero-3-phosphoethanolamine (n-C16:1) [cytosol]
   Genes: WP_031435232.1

12. 2-Acyl-sn-glycero-3-phosphoethanolamine (n-C18:0) transporter via facilitated diffusion (periplasm)
   2-Acyl-sn-glycero-3-phosphoethanolamine (n-C18:0) [periplasm] → 2-Acyl-sn-glycero-3-phosphoethanolamine (n-C18:0) [cytosol]
   Genes: WP_031435232.1

13. 2-Acyl-sn-glycero-3-phosphoethanolamine (n-C18:1) transporter via facilitated diffusion (periplasm)
   2-Acyl-sn-glycero-3-phosphoethanolamine (n-C18:1) [periplasm] → 2-Acyl-sn-glycero-3-phosphoethanolamine (n-C18:1) [cytosol]
   Genes: WP_031435232.1

14. 2-Acyl-sn-glycero-3-phosphoglycerol (n-C14:0) transporter via facilitated diffusion (periplasm)
   2-Acyl-sn-glycero-3-phosphoglycerol (n-C14:0) [periplasm] → 2-Acyl-sn-glycero-3-phosphoglycerol (n-C14:0) [cytosol]
   Genes: WP_031435232.1

15. 2-Acyl-sn-glycero-3-phosphoglycerol (n-C14:1) transporter via facilitated diffusion (periplasm)
   2-Acyl-sn-glycero-3-phosphoglycerol (n-C14:1) [periplasm] → 2-Acyl-sn-glycero-3-phosphoglycerol (n-C14:1) [cytosol]
   Genes: WP_031435232.1

16. 2-Acyl-sn-glycero-3-phosphoglycerol (n-C16:0) transporter via facilitated diffusion (periplasm)
   2-Acyl-sn-glycero-3-phosphoglycerol (n-C16:0) [periplasm] → 2-Acyl-sn-glycero-3-phosphoglycerol (n-C16:0) [cytosol]
   Genes: WP_031435232.1

17. 2-Acyl-sn-glycero-3-phosphoglycerol (n-C16:1) transporter via facilitated diffusion (periplasm)
   2-Acyl-sn-glycero-3-phosphoglycerol (n-C16:1) [periplasm] → 2-Acyl-sn-glycero-3-phosphoglycerol (n-C16:1) [cytosol]
   Genes: WP_031435232.1

18. 2-Acyl-sn-glycero-3-phosphoglycerol (n-C18:0) transporter via facilitated diffusion (periplasm)
   2-Acyl-sn-glycero-3-phosphoglycerol (n-C18:0) [periplasm] → 2-Acyl-sn-glycero-3-phosphoglycerol (n-C18:0) [cytosol]
   Genes: WP_031435232.1

19. 2-Acyl-sn-glycero-3-phosphoglycerol (n-C18:1) transporter via facilitated diffusion (periplasm)
   2-Acyl-sn-glycero-3-phosphoglycerol (n-C18:1) [periplasm] → 2-Acyl-sn-glycero-3-phosphoglycerol (n-C18:1) [cytosol]
   Genes: WP_031435232.1

20. 4-hydroxybenzoaldehyde transport in via proton symport  (periplasm)
   H+ [periplasm] + 4-Hydroxybenzaldehyde [periplasm] → H+ [cytosol] + 4-Hydroxybenzaldehyde [cytosol]

21. L-arginine transport via ABC system (periplasm), EC 3.6.3.21
   ATP [cytosol] + H2O [cytosol] + L-Arginine [periplasm] → ADP [cytosol] + L-Arginine [cytosol] + H+ [cytosol] + Phosphate [cytosol]
   Genes: WP_031435100.1 and WP_051906732.1

22. Arginine/agmatine antiport (periplasm)
   Agmatine [cytosol] + L-Arginine [periplasm] ⇌ L-Arginine [cytosol] + Agmatine [periplasm]

23. Arsenite transporter via sodium antiport (periplasm)
   Arsenite [cytosol] + Sodium [periplasm] → Sodium [cytosol] + Arsenite [periplasm]
   Genes: WP_031432123.1

24. L-aspartate transport in via proton symport (periplasm)
   L-Aspartate [periplasm] + H+ [periplasm] → L-Aspartate [cytosol] + H+ [cytosol]
   Genes: WP_031432648.1

25. Benzaldehyde transport in via proton symport (periplasm)
   H+ [periplasm] + Benzaldehyde [periplasm] → H+ [cytosol] + Benzaldehyde [cytosol]

26. Calcium transport via ABC system (periplasm), EC 3.6.3.8
   ATP [cytosol] + H2O [cytosol] + Calcium [periplasm] → ADP [cytosol] + Calcium [cytosol] + H+ [cytosol] + Phosphate [cytosol]
   Genes: WP_031432430.1 or WP_051906753.1

27. Cadmium (Cd+2) transport out via proton antiport (periplasm)
   Cadmium [cytosol] + H+ [periplasm] + Potassium [periplasm] → H+ [cytosol] + Potassium [cytosol] + Cadmium [periplasm]
   Genes: (WP_031432478.1 and WP_031434561.1 and WP_084190932.1 and WP_084190933.1) or (WP_031432478.1 and WP_051907003.1 and WP_084190932.1 and WP_084190933.1) or (WP_031432691.1 and WP_031434561.1 and WP_031435487.1 and WP_031435488.1) or (WP_031432691.1 and WP_031435487.1 and WP_031435488.1 and WP_051907003.1)

28. L-Cysteinylglycine (Cys-Gly) transport via ABC system (periplasm)
   ATP [cytosol] + H2O [cytosol] + Cys-Gly [periplasm] → ADP [cytosol] + Cys-Gly [cytosol] + H+ [cytosol] + Phosphate [cytosol]

29. CO2 transporter via diffusion (periplasm)
   CO2 [periplasm] ⇌ CO2 [cytosol]
   Genes: none (spontaneous)

30. Cobalt transport out via proton antiporter (periplasm)
   Co2+ [cytosol] + H+ [periplasm] + Potassium [periplasm] → H+ [cytosol] + Potassium [cytosol] + Co2+ [periplasm]
   Genes: (WP_031432478.1 and WP_031434561.1 and WP_084190932.1 and WP_084190933.1) or (WP_031432478.1 and WP_051907003.1 and WP_084190932.1 and WP_084190933.1) or (WP_031432691.1 and WP_031434561.1 and WP_031435487.1 and WP_031435488.1) or (WP_031432691.1 and WP_031435487.1 and WP_031435488.1 and WP_051907003.1)

31. D-alanine transport in via proton symport (periplasm)
   D-Alanine [periplasm] + H+ [periplasm] → D-Alanine [cytosol] + H+ [cytosol]

32. Ethanol reversible transport via diffusion (periplasm)
   Ethanol [periplasm] ⇌ Ethanol [cytosol]
   Genes: none (spontaneous)

33. Iron (III) transport via ABC system (GTP) (periplasm)
   GTP [cytosol] + H2O [cytosol] + Fe3+ [periplasm] → Fe3+ [cytosol] + GDP [cytosol] + H+ [cytosol] + Phosphate [cytosol]
   Genes: WP_031432291.1

34. D-glucuronate transport via proton symport, reversible (periplasm)
   D-Glucuronate [periplasm] + H+ [periplasm] ⇌ D-Glucuronate [cytosol] + H+ [cytosol]

35. L-glutamate transport via proton symport, reversible (periplasm)
   L-Glutamate [periplasm] + H+ [periplasm] ⇌ L-Glutamate [cytosol] + H+ [cytosol]
   Genes: WP_031432648.1

36. Glycerol transport via channel (periplasm)
   Glycerol [cytosol] ⇌ Glycerol [periplasm]
   Genes: none (spontaneous)

37. Glutathione export via ABC system (cytoplasm to periplasm)
   ATP [cytosol] + Reduced glutathione [cytosol] + H2O [cytosol] → ADP [cytosol] + H+ [cytosol] + Phosphate [cytosol] + Reduced glutathione [periplasm]
   Genes: WP_031432766.1 or (WP_051906382.1 and WP_051906383.1)

38. Guanine transport via diffusion (periplasm)
   Guanine [periplasm] ⇌ Guanine [cytosol]

39. Bicarbonate transport (Na/HCO3 cotransport periplasme)
   Sodium [periplasm] + Bicarbonate [periplasm] → Bicarbonate [cytosol] + Sodium [cytosol]
   Genes: WP_084191101.1

40. H2O transport via diffusion (periplasm)
   H2O [periplasm] ⇌ H2O [cytosol]
   Genes: none (spontaneous)

41. L-histidine transport via ABC system (periplasm), EC 3.6.3.21
   ATP [cytosol] + H2O [cytosol] + L-Histidine [periplasm] → ADP [cytosol] + H+ [cytosol] + L-Histidine [cytosol] + Phosphate [cytosol]
   Genes: WP_031435100.1 and WP_051906732.1

42. Hypoxanthine transport (periplasm)
   Hypoxanthine [periplasm] ⇌ Hypoxanthine [cytosol]

43. KDO(2)-lipid IV A transport via ABC system (periplasm)
   ATP [cytosol] + H2O [cytosol] + KDO(2)-lipid IV(A) [cytosol] → ADP [cytosol] + H+ [cytosol] + Phosphate [cytosol] + KDO(2)-lipid IV(A) [periplasm]
   Genes: WP_031432766.1 or WP_031435365.1

44. L-lysine transport via ABC system (periplasm), EC 3.6.3.21
   ATP [cytosol] + H2O [cytosol] + L-Lysine [periplasm] → ADP [cytosol] + H+ [cytosol] + L-Lysine [cytosol] + Phosphate [cytosol]
   Genes: WP_031435100.1 and WP_051906732.1

45. Methanol reversible transport via diffusion (periplasm)
   Methanol [periplasm] ⇌ Methanol [cytosol]
   Genes: none (spontaneous)

46. Methanesulfonate transport via ABC system (periplasm)
   ATP [cytosol] + H2O [cytosol] + Methanesulfonate [periplasm] → ADP [cytosol] + H+ [cytosol] + Methanesulfonate [cytosol] + Phosphate [cytosol]
   Genes: WP_031432274.1 and WP_031435733.1 and WP_031435734.1

47. Nitrogen exchange, diffusion (periplasm)
   Nitrogen [periplasm] ⇌ Nitrogen [cytosol]

48. Nickel transport out via antiport (periplasm)
   Nickel [cytosol] + H+ [periplasm] + Potassium [periplasm] → H+ [cytosol] + Potassium [cytosol] + Nickel [periplasm]
   Genes: (WP_031432478.1 and WP_031434561.1 and WP_084190932.1 and WP_084190933.1) or (WP_031432478.1 and WP_051907003.1 and WP_084190932.1 and WP_084190933.1) or (WP_031432691.1 and WP_031434561.1 and WP_031435487.1 and WP_031435488.1) or (WP_031432691.1 and WP_031435487.1 and WP_031435488.1 and WP_051907003.1)

49. Nitrate transport in via proton symport (periplasm)
   H+ [periplasm] + Nitrate [periplasm] → H+ [cytosol] + Nitrate [cytosol]

50. Phosphatidate transport via ABC system (n-C12:0, periplasm)
   ATP [cytosol] + H2O [cytosol] + 1,2-didodecanoyl-sn-glycerol 3-phosphate [cytosol] → ADP [cytosol] + H+ [cytosol] + Phosphate [cytosol] + 1,2-didodecanoyl-sn-glycerol 3-phosphate [periplasm]
   Genes: WP_031432766.1 or WP_031435365.1

51. Phosphatidate transport via ABC system (n-C14:0, periplasm)
   ATP [cytosol] + H2O [cytosol] + 1,2-ditetradecanoyl-sn-glycerol 3-phosphate [cytosol] → ADP [cytosol] + H+ [cytosol] + Phosphate [cytosol] + 1,2-ditetradecanoyl-sn-glycerol 3-phosphate [periplasm]
   Genes: WP_031432766.1 or WP_031435365.1

52. Phosphatidate transport via ABC system (n-C14:1, periplasm)
   ATP [cytosol] + H2O [cytosol] + 1,2-ditetradec-7-enoyl-sn-glycerol 3-phosphate [cytosol] → ADP [cytosol] + H+ [cytosol] + Phosphate [cytosol] + 1,2-ditetradec-7-enoyl-sn-glycerol 3-phosphate [periplasm]
   Genes: WP_031432766.1 or WP_031435365.1

53. Phosphatidate transport via ABC system (n-C16:0, periplasm)
   ATP [cytosol] + H2O [cytosol] + 1,2-dihexadecanoyl-sn-glycerol 3-phosphate [cytosol] → ADP [cytosol] + H+ [cytosol] + Phosphate [cytosol] + 1,2-dihexadecanoyl-sn-glycerol 3-phosphate [periplasm]
   Genes: WP_031432766.1 or WP_031435365.1

54. Phosphatidate transport via ABC system (n-C16:1, periplasm)
   ATP [cytosol] + H2O [cytosol] + 1,2-dihexadec-9-enoyl-sn-glycerol 3-phosphate [cytosol] → ADP [cytosol] + H+ [cytosol] + Phosphate [cytosol] + 1,2-dihexadec-9-enoyl-sn-glycerol 3-phosphate [periplasm]
   Genes: WP_031432766.1 or WP_031435365.1

55. Phosphatidate transport via ABC system (n-C18:0, periplasm)
   ATP [cytosol] + H2O [cytosol] + 1,2-dioctadecanoyl-sn-glycerol 3-phosphate [cytosol] → ADP [cytosol] + H+ [cytosol] + Phosphate [cytosol] + 1,2-dioctadecanoyl-sn-glycerol 3-phosphate [periplasm]
   Genes: WP_031432766.1 or WP_031435365.1

56. Phosphatidate transport via ABC system (n-C18:1, periplasm)
   ATP [cytosol] + H2O [cytosol] + 1,2-dioctadec-11-enoyl-sn-glycerol 3-phosphate [cytosol] → ADP [cytosol] + H+ [cytosol] + Phosphate [cytosol] + 1,2-dioctadec-11-enoyl-sn-glycerol 3-phosphate [periplasm]
   Genes: WP_031432766.1 or WP_031435365.1

57. Phosphatidylethanolamine transport via ABC system (n-C12:0, periplasm)
   ATP [cytosol] + H2O [cytosol] + Phosphatidylethanolamine (didodecanoyl, n-C12:0) [cytosol] → ADP [cytosol] + H+ [cytosol] + Phosphate [cytosol] + Phosphatidylethanolamine (didodecanoyl, n-C12:0) [periplasm]
   Genes: WP_031432766.1 or WP_031434556.1 or WP_031435365.1

58. Phosphatidylethanolamine transport via ABC system (n-C14:0, periplasm)
   ATP [cytosol] + H2O [cytosol] + Phosphatidylethanolamine (ditetradecanoyl, n-C14:0) [cytosol] → ADP [cytosol] + H+ [cytosol] + Phosphate [cytosol] + Phosphatidylethanolamine (ditetradecanoyl, n-C14:0) [periplasm]
   Genes: WP_031432766.1 or WP_031435365.1

59. Phosphatidylethanolamine transport via ABC system (n-C14:1, periplasm)
   ATP [cytosol] + H2O [cytosol] + Phosphatidylethanolamine (ditetradec-7-enoyl, n-C14:1) [cytosol] → ADP [cytosol] + H+ [cytosol] + Phosphate [cytosol] + Phosphatidylethanolamine (ditetradec-7-enoyl, n-C14:1) [periplasm]
   Genes: WP_031432766.1 or WP_031435365.1

60. Phosphatidylethanolamine transport via ABC system (n-C16:0, periplasm)
   ATP [cytosol] + H2O [cytosol] + Phosphatidylethanolamine (dihexadecanoyl, n-C16:0) [cytosol] → ADP [cytosol] + H+ [cytosol] + Phosphate [cytosol] + Phosphatidylethanolamine (dihexadecanoyl, n-C16:0) [periplasm]
   Genes: WP_031432766.1 or WP_031434556.1 or WP_031435365.1

61. Phosphatidylethanolamine transport via ABC system (n-C16:1, periplasm)
   ATP [cytosol] + H2O [cytosol] + Phosphatidylethanolamine (dihexadec-9enoyl, n-C16:1) [cytosol] → ADP [cytosol] + H+ [cytosol] + Phosphate [cytosol] + Phosphatidylethanolamine (dihexadec-9enoyl, n-C16:1) [periplasm]
   Genes: WP_031432766.1 or WP_031434556.1 or WP_031435365.1

62. Phosphatidylethanolamine transport via ABC system (n-C18:0, periplasm)
   ATP [cytosol] + H2O [cytosol] + Phosphatidylethanolamine (dioctadecanoyl, n-C18:0) [cytosol] → ADP [cytosol] + H+ [cytosol] + Phosphate [cytosol] + Phosphatidylethanolamine (dioctadecanoyl, n-C18:0) [periplasm]
   Genes: WP_031432766.1 or WP_031434556.1 or WP_031435365.1

63. Phosphatidylethanolamine transport via ABC system (n-C18:1, periplasm)
   ATP [cytosol] + H2O [cytosol] + Phosphatidylethanolamine (dioctadec-11-enoyl, n-C18:1) [cytosol] → ADP [cytosol] + H+ [cytosol] + Phosphate [cytosol] + Phosphatidylethanolamine (dioctadec-11-enoyl, n-C18:1) [periplasm]
   Genes: WP_031432766.1 or WP_031434556.1 or WP_031435365.1

64. Phosphatidylglycerol transport via ABC system (n-C12:0, periplasm)
   ATP [cytosol] + H2O [cytosol] + Phosphatidylglycerol (didodecanoyl, n-C12:0) [cytosol] → ADP [cytosol] + H+ [cytosol] + Phosphate [cytosol] + Phosphatidylglycerol (didodecanoyl, n-C12:0) [periplasm]
   Genes: WP_031432766.1 or WP_031435365.1

65. Phosphatidylglycerol transport via ABC system (n-C14:0, periplasm)
   ATP [cytosol] + H2O [cytosol] + Phosphatidylglycerol (ditetradecanoyl, n-C14:0) [cytosol] → ADP [cytosol] + H+ [cytosol] + Phosphate [cytosol] + Phosphatidylglycerol (ditetradecanoyl, n-C14:0) [periplasm]
   Genes: WP_031432766.1 or WP_031435365.1

66. Phosphatidylglycerol transport via ABC system (n-C14:1, periplasm)
   ATP [cytosol] + H2O [cytosol] + Phosphatidylglycerol (ditetradec-7-enoyl, n-C14:1) [cytosol] → ADP [cytosol] + H+ [cytosol] + Phosphate [cytosol] + Phosphatidylglycerol (ditetradec-7-enoyl, n-C14:1) [periplasm]
   Genes: WP_031432766.1 or WP_031435365.1

67. Phosphatidylglycerol transport via ABC system (n-C16:0, periplasm)
   ATP [cytosol] + H2O [cytosol] + Phosphatidylglycerol (dihexadecanoyl, n-C16:0) [cytosol] → ADP [cytosol] + H+ [cytosol] + Phosphate [cytosol] + Phosphatidylglycerol (dihexadecanoyl, n-C16:0) [periplasm]
   Genes: WP_031432766.1 or WP_031435365.1

68. Phosphatidylglycerol transport via ABC system (n-C16:1, periplasm)
   ATP [cytosol] + H2O [cytosol] + Phosphatidylglycerol (dihexadec-9-enoyl, n-C16:1) [cytosol] → ADP [cytosol] + H+ [cytosol] + Phosphate [cytosol] + Phosphatidylglycerol (dihexadec-9-enoyl, n-C16:1) [periplasm]
   Genes: WP_031432766.1 or WP_031435365.1

69. Phosphatidylglycerol transport via ABC system (n-C18:0, periplasm)
   ATP [cytosol] + H2O [cytosol] + Phosphatidylglycerol (dioctadecanoyl, n-C18:0) [cytosol] → ADP [cytosol] + H+ [cytosol] + Phosphate [cytosol] + Phosphatidylglycerol (dioctadecanoyl, n-C18:0) [periplasm]
   Genes: WP_031432766.1 or WP_031435365.1

70. Phosphatidylglycerol transport via ABC system (n-C18:1, periplasm)
   ATP [cytosol] + H2O [cytosol] + Phosphatidylglycerol (dioctadec-11-enoyl, n-C18:1) [cytosol] → ADP [cytosol] + H+ [cytosol] + Phosphate [cytosol] + Phosphatidylglycerol (dioctadec-11-enoyl, n-C18:1) [periplasm]
   Genes: WP_031432766.1 or WP_031435365.1

71. Phosphatidylglycerophosphate transport via ABC system (n-C12:0, periplasm)
   ATP [cytosol] + H2O [cytosol] + Phosphatidylglycerophosphate (didodecanoyl, n-C12:0) [cytosol] → ADP [cytosol] + H+ [cytosol] + Phosphate [cytosol] + Phosphatidylglycerophosphate (didodecanoyl, n-C12:0) [periplasm]
   Genes: WP_031432766.1 or WP_031434556.1 or WP_031435365.1

72. Phosphatidylglycerophosphate transport via ABC system (n-C14:0, periplasm)
   ATP [cytosol] + H2O [cytosol] + Phosphatidylglycerophosphate (ditetradecanoyl, n-C14:0) [cytosol] → ADP [cytosol] + H+ [cytosol] + Phosphate [cytosol] + Phosphatidylglycerophosphate (ditetradecanoyl, n-C14:0) [periplasm]
   Genes: WP_031432766.1 or WP_031435365.1

73. Phosphatidylglycerophosphate transport via ABC system (n-C14:1, periplasm)
   ATP [cytosol] + H2O [cytosol] + Phosphatidylglycerophosphate (ditetradec-7-enoyl, n-C14:1) [cytosol] → ADP [cytosol] + H+ [cytosol] + Phosphate [cytosol] + Phosphatidylglycerophosphate (ditetradec-7-enoyl, n-C14:1) [periplasm]
   Genes: WP_031432766.1 or WP_031435365.1

74. Phosphatidylglycerophosphate transport via ABC system (n-C16:0, periplasm)
   ATP [cytosol] + H2O [cytosol] + Phosphatidylglycerophosphate (dihexadecanoyl, n-C16:0) [cytosol] → ADP [cytosol] + H+ [cytosol] + Phosphate [cytosol] + Phosphatidylglycerophosphate (dihexadecanoyl, n-C16:0) [periplasm]
   Genes: WP_031432766.1 or WP_031434556.1 or WP_031435365.1

75. Phosphatidylglycerophosphate transport via ABC system (n-C16:1, periplasm)
   ATP [cytosol] + H2O [cytosol] + Phosphatidylglycerophosphate (dihexadec-9-enoyl, n-C16:1) [cytosol] → ADP [cytosol] + H+ [cytosol] + Phosphate [cytosol] + Phosphatidylglycerophosphate (dihexadec-9-enoyl, n-C16:1) [periplasm]
   Genes: WP_031432766.1 or WP_031434556.1 or WP_031435365.1

76. Phosphatidylglycerophosphate transport via ABC system (n-C18:0, periplasm)
   ATP [cytosol] + H2O [cytosol] + Phosphatidylglycerophosphate (dioctadecanoyl, n-C18:0) [cytosol] → ADP [cytosol] + H+ [cytosol] + Phosphate [cytosol] + Phosphatidylglycerophosphate (dioctadecanoyl, n-C18:0) [periplasm]
   Genes: WP_031432766.1 or WP_031434556.1 or WP_031435365.1

77. Phosphatidylglycerophosphate transport via ABC system (n-C18:1, periplasm)
   ATP [cytosol] + H2O [cytosol] + Phosphatidylglycerophosphate (dioctadec-11-enoyl, n-C18:1) [cytosol] → ADP [cytosol] + H+ [cytosol] + Phosphate [cytosol] + Phosphatidylglycerophosphate (dioctadec-11-enoyl, n-C18:1) [periplasm]
   Genes: WP_031432766.1 or WP_031434556.1 or WP_031435365.1

78. Inorganic diphosphatase (one proton translocation) (periplasm), EC 3.6.1.1
   H2O [cytosol] + Diphosphate [cytosol] → 2 Phosphate [cytosol] + H+ [periplasm]
   Genes: WP_031432221.1

79. Na+/Propionate symporter (periplasm)
   Sodium [periplasm] + Propionate (n-C3:0) [periplasm] → Sodium [cytosol] + Propionate (n-C3:0) [cytosol]
   Genes: WP_031435145.1

80. L-Prolinylglycine (Pro-Gly) transport via ABC system (periplasm)
   ATP [cytosol] + H2O [cytosol] + L-Prolinylglycine [periplasm] → ADP [cytosol] + H+ [cytosol] + Phosphate [cytosol] + L-Prolinylglycine [cytosol]

81. L-proline reversible transport via proton symport (periplasm)
   H+ [periplasm] + L-Proline [periplasm] ⇌ H+ [cytosol] + L-Proline [cytosol]

82. Na+/Proline-L symporter (periplasm)
   Sodium [periplasm] + L-Proline [periplasm] → Sodium [cytosol] + L-Proline [cytosol]
   Genes: WP_031435145.1

83. Salmochelin S4 transport via ABC system periplasm
   ATP [cytosol] + H2O [cytosol] + Salmochelin-S4 [cytosol] → ADP [cytosol] + H+ [cytosol] + Phosphate [cytosol] + Salmochelin-S4 [periplasm]

84. Zinc transport out via antiport (periplasm)
   Zinc [cytosol] + H+ [periplasm] + Potassium [periplasm] → H+ [cytosol] + Potassium [cytosol] + Zinc [periplasm]
   Genes: (WP_031432478.1 and WP_031434561.1 and WP_084190932.1 and WP_084190933.1) or (WP_031432478.1 and WP_051907003.1 and WP_084190932.1 and WP_084190933.1) or (WP_031432691.1 and WP_031434561.1 and WP_031435487.1 and WP_031435488.1) or (WP_031432691.1 and WP_031435487.1 and WP_031435488.1 and WP_051907003.1)

85. Arsenate reversible transport via symport (periplasm)
   H+ [periplasm] + Arsenate [periplasm] ⇌ Arsenate [cytosol] + H+ [cytosol]

86. Arsenate transporter via sodium antiport (periplasm)
   Arsenate [cytosol] + Sodium [periplasm] → Sodium [cytosol] + Arsenate [periplasm]
   Genes: WP_031432123.1

87. L-cysteine export via ABC system (cytoplasm to periplasm), EC 3.6.3.21
   ATP [cytosol] + L-Cysteine [cytosol] + H2O [cytosol] → ADP [cytosol] + H+ [cytosol] + Phosphate [cytosol] + L-Cysteine [periplasm]
   Genes: WP_051906382.1 and WP_051906383.1

88. L-cysteine uptake via ABC system (periplasm), EC 3.6.3.21
   ATP [cytosol] + H2O [cytosol] + L-Cysteine [periplasm] → ADP [cytosol] + L-Cysteine [cytosol] + H+ [cytosol] + Phosphate [cytosol]

89. D-arabinose transport via proton symport (periplasm)
   H+ [periplasm] + D Arabinose [periplasm] → H+ [cytosol] + D Arabinose [cytosol]
   Genes: WP_031433766.1

90. D-arabinose transport via proton antiport (periplasm)
   H+ [periplasm] + D Arabinose [cytosol] → H+ [cytosol] + D Arabinose [periplasm]

91. Iron (II) transport via ABC system (GTP) (periplasm)
   GTP [cytosol] + H2O [cytosol] + Fe2+ [periplasm] → Fe2+ [cytosol] + GDP [cytosol] + H+ [cytosol] + Phosphate [cytosol]
   Genes: WP_031432291.1

92. Iron(II) transport out via antiport (periplasm)
   Fe2+ [cytosol] + H+ [periplasm] + Potassium [periplasm] → H+ [cytosol] + Potassium [cytosol] + Fe2+ [periplasm]
   Genes: (WP_031432478.1 and WP_031434561.1 and WP_084190932.1 and WP_084190933.1) or (WP_031432478.1 and WP_051907003.1 and WP_084190932.1 and WP_084190933.1) or (WP_031432691.1 and WP_031434561.1 and WP_031435487.1 and WP_031435488.1) or (WP_031432691.1 and WP_031435487.1 and WP_031435488.1 and WP_051907003.1)

93. Indole transport via proton symport, irreversible (periplasm)
   H+ [cytosol] + Indole [cytosol] → H+ [periplasm] + Indole [periplasm]
   Genes: WP_084191133.1 or (WP_031432038.1 and WP_084191133.1) or (WP_031432038.1 and WP_031432838.1 and WP_084191133.1)

94. Indole transport via proton symport, reversible (periplasm)
   H+ [periplasm] + Indole [periplasm] ⇌ H+ [cytosol] + Indole [cytosol]